Proqueforti (Penicillium-GEMs): fumiquinazoline D biosynthesis
Organism: Penicillium roqueforti
3 reactions and 3 genes.
The model file names no subsystems; reactions are grouped by the subsystem or pathway that their identifiers have in BiGG, VMH, KEGG or MetaCyc, so a group may be only a fragment of its pathway.

- 3 NAD(P)H + 2 oxygen + 3 H+ + fumiquinazoline F -> fumiquinazoline F-indoline-2',3'-diol + 3 NAD(P)+ + 2 H2O in the CCO-CYTOSOL. no name ENZRXN-23055, encoded by PROQFM164_S01g002442.
- fumiquinazoline F-indoline-2',3'-diol + L-alanine + ATP -> fumiquinazoline A + AMP + H2O + H+ + diphosphate in the CCO-CYTOSOL. no name ENZRXN-23060, encoded by PROQFM164_S04g001016.
- fumiquinazoline A + oxygen -> hydrogen peroxide + fumiquinazoline C in the CCO-CYTOSOL. fumiquinazoline A oxidase, encoded by PROQFM164_S06g000378.

Genes: PROQFM164_S06g000378, PROQFM164_S01g002442, PROQFM164_S04g001016